A KEGG organism pathway
Organism: Alkalihalophilus pseudofirmus (Prokaryotes > Bacteria > Bacilli > Alkalihalophilus)
Projected from a reference pathway through KEGG orthologs, so not all of it need apply to this organism.

[Genes]
* dnaK (BpOF4_13355): molecular chaperone DnaK [K04043]
* groEL (BpOF4_09360): chaperonin GroEL [K04077; EC 5.6.1.7]

The pathway described above: Integrated stress response (ISR) signaling pathway - Alkalihalophilus pseudofirmus
KEGG pathway bpf04156
Class: Cellular Processes > Cell growth and death
